Pathway: Nitrogen metabolism - Anoxybacillus flavithermus
KEGG pathway afl00910
Organism: Anoxybacillus flavithermus (Prokaryotes > Bacteria > Bacilli > Anoxybacillus)
The steps and any description are KEGG's general ones. This genome's genes are matched to them by orthology.
Class: Metabolism > Energy metabolism

[Reactions]
  Ammonia => L-Glutamine. ATP + L-Glutamate + Ammonia <=> ADP + Orthophosphate + L-Glutamine (R00253, EC 6.3.1.2). Catalysed by glutamine synthetase: glnA (Aflv_1403), glnA (Aflv_1507).
  L-Glutamate <=> Ammonia. L-Glutamate + NAD+ + H2O <=> 2-Oxoglutarate + Ammonia + NADH + H+ (R00243, EC 1.4.1.2). Catalysed by glutamate dehydrogenase: gudB (Aflv_1068).
  L-Glutamate <=> Ammonia. L-Glutamate + NADP+ + H2O <=> 2-Oxoglutarate + Ammonia + NADPH + H+ (R00248, EC 1.4.1.13). Catalysed by glutamate synthase (NADPH) large chain: gltA-2 (Aflv_0362), gltA (Aflv_1235); glutamate synthase (NADPH) small chain: gltB (Aflv_1236).
  L-Glutamine => L-Glutamate. 2 L-Glutamate + NADP+ <=> L-Glutamine + 2-Oxoglutarate + NADPH + H+ (R00114, EC 1.4.1.13). Catalysed by glutamate synthase (NADPH) large chain: gltA-2, gltA; glutamate synthase (NADPH) small chain: gltB.
  CO2 => HCO3-. HCO3- + H+ <=> CO2 + H2O (R10092, EC 4.2.1.1). Catalysed by carbonic anhydrase: Aflv_0416.
  Hydroxylamine => Ammonia. Ammonia + NAD+ + H2O <=> Hydroxylamine + NADH + H+ (R00143, EC 1.7.99.1). Catalysed by hydroxylamine reductase: Aflv_1344.
